EMBL GEMs Aquimarina latercula DSM 2041: Tyrosine metabolism
Organism: Aquimarina latercula DSM 2041
6 reactions and 3 genes.
The model file names no subsystems; reactions are grouped by the subsystem or pathway that their identifiers have in BiGG, VMH, KEGG or MetaCyc, so a group may be only a fragment of its pathway.

1. 4 Hydroxyphenylpyruvateoxygen oxidoreductase, EC 1.13.11.27
   3-(4-Hydroxyphenyl)pyruvate + O2 -> CO2 + Homogentisate  (cytosol)
   Genes: WP_027394719.1

2. Homogentisateoxygen 1 2 oxidoreductase  decyclizing, EC 1.13.11.5
   O2 + Homogentisate -> H+ + 4 Maleylacetoacetate  (cytosol)

3. Maleylacetoacetate isomerase, EC 5.2.1.2
   4 Maleylacetoacetate -> 4 Fumarylacetoacetate  (cytosol)

4. Fumarylacetoacetase, EC 3.7.1.2
   H2O + 4 Fumarylacetoacetate -> Acetoacetate + Fumarate + H+  (cytosol)
   Genes: WP_027393625.1

5. 4 carboxy 2 hydroxymuconate 6 semialdehyde dehydrogenase, EC 1.2.1.60
   H2O + NAD+ + 2-Hydroxy-5-carboxymethylmuconate-Semialdehyde -> 2 H+ + NADH + 5-Carboxymethyl-2-hydroxymuconate  (cytosol)

6. 2-hydroxyhepta-2,4-diene-1,7-dioate isomerase
   2-Hydroxyhepta-2-4-dienedioate <-> 2-Oxohept-3-ene-1,7-dioate  (cytosol)
   Genes: WP_027395514.1